# Cell cycle organisation > mitosis and meiosis > sister chromatid separation > cohesin regulator complex > meiotic-specific Kleisin-type component SYN1

Organism: Brassica rapa
Source: MapMan bin assignment (PLAZA 5.0)

Genes assigned to this bin (1):
- BraA10t45119Z

Identifier: 13.3.4.1.4
Parent bin: Cell cycle organisation > mitosis and meiosis > sister chromatid separation > cohesin regulator complex
